A KEGG organism pathway
Organism: Deinococcus peraridilitoris (Prokaryotes > Bacteria > Deinococcota > Deinococcus)
Genes are placed on KEGG's reference pathway by orthology. The organism may not use every step.
Only part of this genome's gene assignments is listed here.

Reactions:
- GTP => 2,5-Diamino-6-(5-phospho-D-ribosylamino)pyrimidin-4(3H)-one. GTP + 4 H2O <=> Formate + 2,5-Diamino-6-(5-phospho-D-ribosylamino)pyrimidin-4(3H)-one + 2 Orthophosphate (R00425, EC 3.5.4.25). Catalysed by 3,4-dihydroxy 2-butanone 4-phosphate synthase / GTP cyclohydrolase II: Deipe_2386.
- D-Ribulose 5-phosphate => L-3,4-Dihydroxybutan-2-one 4-phosphate. D-Ribulose 5-phosphate <=> L-3,4-Dihydroxybutan-2-one 4-phosphate + Formate (R07281, EC 4.1.99.12). Catalysed by 3,4-dihydroxy 2-butanone 4-phosphate synthase / GTP cyclohydrolase II: Deipe_2386.
- Riboflavin => FMN. ATP + Riboflavin <=> ADP + FMN (R00549, EC 2.7.1.26). Catalysed by riboflavin kinase / FMN adenylyltransferase: Deipe_0204.
- FMN => FAD. ATP + FMN <=> Diphosphate + FAD (R00161, EC 2.7.7.2). Catalysed by riboflavin kinase / FMN adenylyltransferase: Deipe_0204.

The pathway described above: Riboflavin metabolism - Deinococcus peraridilitoris
KEGG pathway dpd00740
Class: Metabolism > Metabolism of cofactors and vitamins
